L-lysine biosynthesis via DAP pathway in Thermococcus paralvinellae

Class: Amino-acid biosynthesis. Proteins placed by automatic annotation (unreviewed entries).

Sub-pathway: (S)-tetrahydrodipicolinate from L-aspartate
Step 1 of 4: aspartate kinase (EC 2.7.2.4). Genes: TES1_0479 (W0I644)
  L-aspartate + ATP = 4-phospho-L-aspartate + ADP [RHEA:23776]
Step 3 of 4: 4-hydroxy-tetrahydrodipicolinate synthase (EC 4.3.3.7). Genes: dapA (TES1_0622, W0I6F1)
  L-aspartate 4-semialdehyde + pyruvate = (2S,4S)-4-hydroxy-2,3,4,5-tetrahydrodipicolinate + H2O + H(+) [RHEA:34171]

Sub-pathway: LL-2,6-diaminopimelate from (S)-tetrahydrodipicolinate (succinylase route)
Step 3 of 3: succinyl-diaminopimelate desuccinylase (EC 3.5.1.18). Genes: TES1_1613 (W0I4L7)
  N-succinyl-(2S,6S)-2,6-diaminopimelate + H2O = (2S,6S)-2,6-diaminopimelate + succinate [RHEA:22608]
